CDP-diacylglycerol biosynthesis in Fundidesulfovibrio magnetotacticus

Class: Phospholipid metabolism. Proteins placed by automatic annotation (unreviewed entries).

Sub-pathway: CDP-diacylglycerol from sn-glycerol 3-phosphate
Step 3 of 3: phosphatidate cytidylyltransferase (EC 2.7.7.41). Genes: cdsA (NNJEOMEG_00711, A0A6V8LJI4)
  a 1,2-diacyl-sn-glycero-3-phosphate + CTP + H(+) = a CDP-1,2-diacyl-sn-glycerol + diphosphate [RHEA:16229]
